Butanoate metabolism in Hymenobacter gelipurpurascens DSM 11116
Subsystem of EMBL GEMs Hymenobacter gelipurpurascens DSM 11116, a genome-scale metabolic model of Hymenobacter gelipurpurascens DSM 11116. It holds 3 reactions and 3 genes.
The model file names no subsystems; reactions are grouped by the subsystem or pathway that their identifiers have in BiGG, VMH, KEGG or MetaCyc, so a group may be only a fragment of its pathway.

- NAD+ + R Acetoin => H+ + NADH + Diacetyl in the cytosol. Acetoin dehydrogenase (EC 1.1.1.303), encoded by WP_088841643.1.
- NADP+ + R Acetoin => H+ + NADPH + Diacetyl in the cytosol. Acetoin dehydrogenase, encoded by WP_088841643.1.
- CO2 + H2O <=> H+ + Bicarbonate in the cytosol. HCO3 equilibration reaction (EC 4.2.1.1), encoded by WP_088843710.1 or WP_088843985.1 (can also be spontaneous).

Genes: WP_088841643.1, WP_088843710.1, WP_088843985.1